External stimuli response > symbiont > solute transport > ABC-G-type lipid transporter (STR)
Manihot esculenta, MapMan bin assignment (MapMan store resource 540)

Identifier: 26.10.4.2
Parent bin: External stimuli response > symbiont > solute transport

Genes assigned to this bin (2):
- LOC110616977 (ABC transporter G family member STR)
- LOC110629337 (ABC transporter G family member STR2)
